MapMan bin: Coenzyme metabolism > prenylquinone biosynthesis > 4-hydroxybenzoate biosynthesis > p-coumarate:CoA ligase (4CL)
Species: Physcomitrium patens
Database: MapMan bin assignment (MapMan store resource 542)
Identifier: 7.8.1.1
Parent bin: Coenzyme metabolism > prenylquinone biosynthesis > 4-hydroxybenzoate biosynthesis

Genes assigned to this bin (4):
pp3c18_6360v3.1, pp3c19_13170v3.1, pp3c22_15350v3.1, pp3c21_15460v3.1
